MapMan bin: Nucleotide metabolism > purines > catabolism > 5'-nucleotidase
Species: Oryza sativa ssp. japonica
Database: MapMan bin assignment (PLAZA 5.0)
Identifier: 6.1.5.1
Parent bin: Nucleotide metabolism > purines > catabolism

Genes assigned to this bin (1):
- LOC4334277 (uncharacterized LOC4334277)
